4-aminobutanoate degradation in Amanita thiersii Skay4041

Class: Amino-acid degradation. Proteins placed by automatic annotation (unreviewed entries).

Member: succinate-semialdehyde dehydrogenase (NAD(+)) (EC 1.2.1.24); succinate-semialdehyde dehydrogenase [NAD(P)(+)] (EC 1.2.1.16); succinate-semialdehyde dehydrogenase (NADP(+)) (EC 1.2.1.79). Genes: AMATHDRAFT_7836 (A0A2A9NDU4)
  succinate semialdehyde + NAD(+) + H2O = succinate + NADH + 2 H(+) [RHEA:13217]
  succinate semialdehyde + NADP(+) + H2O = succinate + NADPH + 2 H(+) [RHEA:13213]
